L-proline biosynthesis in Perkinsus olseni

Class: Amino-acid biosynthesis. Proteins placed by automatic annotation (unreviewed entries).

Sub-pathway: L-glutamate 5-semialdehyde from L-glutamate
Step 2 of 2: glutamate-5-semialdehyde dehydrogenase (EC 1.2.1.41). Genes: FOZ63_002009 (A0A7J6R818), FOZ63_022267 (A0A7J6RZZ1)
  L-glutamate 5-semialdehyde + phosphate + NADP(+) = L-glutamyl 5-phosphate + NADPH + H(+) [RHEA:19541]

Sub-pathway: L-glutamate 5-semialdehyde from L-ornithine
Step 1 of 1: ornithine aminotransferase (EC 2.6.1.13). Genes: FOZ63_031726 (A0A7J6U3U7)
  a 2-oxocarboxylate + L-ornithine = L-glutamate 5-semialdehyde + an L-alpha-amino acid [RHEA:13877]
Step 1 of 1: ornithine aminotransferase (EC 2.6.1.13). Genes: FOZ63_002196 (A0A7J6SKT0), FOZ63_025487 (A0A7J6U823)
  a 2-oxocarboxylate + L-ornithine = L-glutamate 5-semialdehyde + an L-alpha-amino acid [RHEA:13877]
  L-ornithine + 2-oxoglutarate = L-glutamate 5-semialdehyde + L-glutamate [RHEA:25160]

Sub-pathway: L-proline from L-glutamate 5-semialdehyde
Step 1 of 1: pyrroline-5-carboxylate reductase (EC 1.5.1.2). Genes: FOZ63_011262 (A0A7J6S3F8)
  L-proline + NAD(+) = (S)-1-pyrroline-5-carboxylate + NADH + 2 H(+) [RHEA:14105]
  L-proline + NADP(+) = (S)-1-pyrroline-5-carboxylate + NADPH + 2 H(+) [RHEA:14109]
